# Protein modification > glycosylation > O-linked glycosylation

Organism: Miscanthus sinensis
Source: MapMan bin assignment (PLAZA 5.0)

Protein modification > glycosylation > O-linked glycosylation > hydroxyproline O-linked glycosylation (32):
Misin02G028300, Misin05G125300, Misin14G164600, Misin06G108900, MisinT034600, Misin01G043200, Misin13G088000, Misin17G126700, Misin18G078600, Misin19G062500, MisinT512000, Misin15G185800, Misin02G156400, Misin01G120100, Misin04G338900, Misin03G057500, Misin02G108700, Misin02G028600, Misin01G042900, Misin03G305900, MisinT551800, Misin19G072000, Misin18G078700, Misin07G181900, Misin07G321100,
Misin01G309900, Misin02G297200, Misin05G125400, Misin18G074600, Misin16G115200, Misin04G065100, Misin01G163400

Protein modification > glycosylation > O-linked glycosylation > serine/threonine O-linked glycosylation (8):
- Misin07G347800
- Misin08G137200
- Misin07G274000
- Misin06G365800
- Misin08G053800
- Misin05G374900
- Misin07G053200
- Misin13G146400

Identifier: 18.1.2
Parent bin: Protein modification > glycosylation
Child terms with annotated genes: Protein modification > glycosylation > O-linked glycosylation > hydroxyproline O-linked glycosylation (32); Protein modification > glycosylation > O-linked glycosylation > serine/threonine O-linked glycosylation (8)
